Galactose metabolism in Oreocharis arfaki

Class: Carbohydrate metabolism. Proteins placed by automatic annotation (unreviewed entries).

Member: aldose 1-epimerase (EC 5.1.3.3). Genes: Galm (OREARF_R11330, A0A7K6K4G8)
  alpha-D-glucose = beta-D-glucose [RHEA:10264]
  alpha-D-galactose = beta-D-galactose [RHEA:28675]
Member: UDP-glucose--hexose-1-phosphate uridylyltransferase (EC 2.7.7.12). Genes: Galt (OREARF_R02805, A0A7K6KP25)
  alpha-D-galactose 1-phosphate + UDP-alpha-D-glucose = alpha-D-glucose 1-phosphate + UDP-alpha-D-galactose [RHEA:13989]
Member: UDP-glucose 4-epimerase (EC 5.1.3.2); UDP-N-acetylglucosamine 4-epimerase (EC 5.1.3.7). Genes: Gale (OREARF_R06901, A0A7K6K9C6)
  UDP-alpha-D-glucose = UDP-alpha-D-galactose [RHEA:22168]
  UDP-N-acetyl-alpha-D-glucosamine = UDP-N-acetyl-alpha-D-galactosamine [RHEA:20517]
